Organism: Lotus japonicus
Source: MapMan bin assignment (MapMan store resource 543)

Genes assigned to this bin (2):
- lotjagi4g1v0042800
- lotjagi4g1v0280300

MapMan bin: Protein modification > lipidation > Cys-linked S-acylation > protein S-acyltransferase (PAT23/24)
Identifier: 18.3.3.6
Parent bin: Protein modification > lipidation > Cys-linked S-acylation
